Entner-Doudoroff pathway in Kiritimatiella glycovorans L21-Fru-AB

Genome GCF_001017655.1 (Other_Bacteria); 1 of 1 orthologous groups present.

- Eda, 2-keto-3-deoxy-6-phosphogluconate aldolase (COG0800; EC 4.1.2.14): L21SP4_RS08205 (WP_052882199.1, 209 aa)
  2-dehydro-3-deoxy-6-phospho-D-gluconate = D-glyceraldehyde 3-phosphate + pyruvate
